L-tryptophan biosynthesis in Oceanicoccus sagamiensis

Class: Amino-acid biosynthesis. Proteins placed by automatic annotation (unreviewed entries).

Sub-pathway: L-tryptophan from chorismate
Step 1 of 5: anthranilate synthase (EC 4.1.3.27). Genes: trpE (BST96_09375, A0A1X9NEJ8)
  chorismate + L-glutamine = anthranilate + pyruvate + L-glutamate + H(+) [RHEA:21732]
Step 2 of 5: anthranilate phosphoribosyltransferase (EC 2.4.2.18). Genes: trpD (BST96_09385, A0A1X9NHB5)
  N-(5-phospho-beta-D-ribosyl)anthranilate + diphosphate = 5-phospho-alpha-D-ribose 1-diphosphate + anthranilate [RHEA:11768]
Step 3 of 5: phosphoribosylanthranilate isomerase (EC 5.3.1.24). Genes: trpF (BST96_18605, A0A1X9NEN4)
  N-(5-phospho-beta-D-ribosyl)anthranilate = 1-(2-carboxyphenylamino)-1-deoxy-D-ribulose 5-phosphate [RHEA:21540]
Step 4 of 5: indole-3-glycerol-phosphate synthase (EC 4.1.1.48). Genes: trpC (BST96_09390, A0A1X9N8B8)
  1-(2-carboxyphenylamino)-1-deoxy-D-ribulose 5-phosphate + H(+) = (1S,2R)-1-C-(indol-3-yl)glycerol 3-phosphate + CO2 + H2O [RHEA:23476]
Step 5 of 5: tryptophan synthase (EC 4.2.1.20). Genes: trpA (BST96_18595, A0A1X9ND09), trpB (BST96_18600, A0A1X9NKF8)
  (1S,2R)-1-C-(indol-3-yl)glycerol 3-phosphate + L-serine = D-glyceraldehyde 3-phosphate + L-tryptophan + H2O [RHEA:10532]
